GABA B receptor activation

Organism: Caenorhabditis elegans
Source: Reactome R-CEL-977444; GO: chemical synaptic transmission (GO:0007268)

Inferred computationally, by protein orthology, from the curated human pathway; names of forms and residue numbers follow that pathway's proteins.

PMID: 20655485

Parent pathway: GABA receptor activation
Contains the pathways:
- Activation of GABAB receptors

Steps:

Step 1: GABAB heterodimeric receptor binds GABA
Inputs: GABBR1:GABBR2 [plasma membrane] + GABA [extracellular region]
Outputs: GABBR1:GABBR2:GABA [plasma membrane]
Where:
  GABBR1:GABBR2 = complex of gbb-2, gbb-1
  GABA = gamma-aminobutyric acid zwitterion
  GABBR1:GABBR2:GABA = complex of GABBR1:GABBR2, GABA
PMID: 9844003, 11121889, 9872316
Leads on, in another pathway, to: Liganded Gi-activating GPCRs bind inactive heterotrimeric G-protein Gi (in G alpha (i) signalling events); Association of GABA B receptor with G protein beta-gamma subunits (in Inhibition of voltage gated Ca2+ channels via Gbeta/gamma subunits); Binding of Gbeta/gamma to GIRK/Kir3 channels (in Inhibition of voltage gated Ca2+ channels via Gbeta/gamma subunits)

Genes (sub-pathways included) (19): acy-1, acy-2, acy-3, acy-4, gbb-1, gbb-2, gpa-16, gpa-18, gpa-4, gpa-5, gpa-6, gpb-1, gpb-2, gpc-1, gpc-2, gsa-1, irk-1, irk-2, irk-3